Arginine and proline metabolism in Izhakiella capsodis N6PO6
Subsystem of EMBL GEMs Izhakiella capsodis N6PO6, a genome-scale metabolic model of Izhakiella capsodis N6PO6. It holds 32 reactions and 30 genes.
The model file names no subsystems; reactions are grouped by the subsystem or pathway that their identifiers have in BiGG, VMH, KEGG or MetaCyc, so a group may be only a fragment of its pathway.

1. Acetylornithine deacetylase (ACODA), EC 3.5.1.16
   N2-Acetyl-L-ornithine + H2O => Acetate + Ornithine  (cytosol)
   Genes: WP_092879241.1

2. Ornithine carbamoyltransferase (OCBT), EC 2.1.3.3
   Carbamoyl phosphate + Ornithine <=> L-Citrulline + H+ + Phosphate  (cytosol)
   Genes: WP_092877029.1

3. Argininosuccinate synthase (ARGSS), EC 6.3.4.5
   L-Aspartate + ATP + L-Citrulline => AMP + N(omega)-(L-Arginino)succinate + H+ + Diphosphate  (cytosol)
   Genes: WP_092879248.1 or WP_092879250.1

4. Argininosuccinate lyase (ARGSL), EC 4.3.2.1
   N(omega)-(L-Arginino)succinate <=> L-Arginine + Fumarate  (cytosol)
   Genes: WP_092879250.1

5. Arginine decarboxylase (ARGDC), EC 4.1.1.19
   L-Arginine + H+ => Agmatine + CO2  (cytosol)
   Genes: WP_092875630.1

6. Ornithine Decarboxylase (ORNDC), EC 4.1.1.17
   H+ + Ornithine => CO2 + Putrescine  (cytosol)
   Genes: WP_092875596.1

7. Spermidine synthase (SPMS), EC 2.5.1.16
   S-Adenosylmethioninamine + Putrescine => 5-Methylthioadenosine + H+ + Spermidine  (cytosol)
   Genes: WP_092876321.1

8. Methylthioadenosine nucleosidase (MTAN), EC 3.2.2.9
   5-Methylthioadenosine + H2O => 5-Methylthio-D-ribose + Adenine  (cytosol)
   Genes: WP_092876270.1

9. 5-methylthioribose kinase (MTRK), EC 2.7.1.100
   5-Methylthio-D-ribose + ATP => ADP + H+ + 5-Methylthio-5-deoxy-D-ribose 1-phosphate  (cytosol)
   Genes: WP_092877973.1

10. 5-methylthioribose-1-phosphate isomerase (MTRI), EC 5.3.1.23
   5-Methylthio-5-deoxy-D-ribose 1-phosphate <=> 5-Methylthio-5-deoxy-D-ribulose 1-phosphate  (cytosol)
   Genes: WP_092877975.1

11. 5-Methylthio-5-deoxy-D-ribulose 1-phosphate dehydratase (MDRPD), EC 4.2.1.109
   5-Methylthio-5-deoxy-D-ribulose 1-phosphate => H2O + 2,3-diketo-5-methylthio-1-phosphopentane  (cytosol)
   Genes: WP_092877981.1

12. 2,3-diketo-5-methylthio-1-phosphopentane degradation reaction (DKMPPD3)
   3 H2O + 2 NAD+ + 2,3-diketo-5-methylthio-1-phosphopentane => Formate + 4 H+ + 2 NADH + Phosphate + 2-keto-4-methylthiobutyrate  (cytosol)

13. 2-keto-4-methylthiobutyrate transamination (UNK3), EC 2.6.1.5, 2.6.1.57
   L-Glutamate + 2-keto-4-methylthiobutyrate => 2-Oxoglutarate + L-Methionine  (cytosol)
   Genes: WP_092873842.1 or WP_092876625.1

14. Acetylornithine transaminase (ACOTA), EC 2.6.1.11
   N2-Acetyl-L-ornithine + 2-Oxoglutarate <=> N-Acetyl-L-glutamate 5-semialdehyde + L-Glutamate  (cytosol)
   Genes: WP_092878263.1

15. N-acetyl-g-glutamyl-phosphate reductase (AGPR), EC 1.2.1.38
   N-Acetyl-L-glutamate 5-semialdehyde + NADP+ + Phosphate <=> N-Acetyl-L-glutamyl 5-phosphate + H+ + NADPH  (cytosol)
   Genes: WP_092879243.1

16. N-acetylornithine deacetylase (NACODA)
   N-Acetyl-L-glutamate 5-semialdehyde + H2O => Acetate + L-Glutamate 5-semialdehyde  (cytosol)
   Genes: WP_092879241.1

17. L-glutamate 5-semialdehyde dehydratase (spontaneous) (G5SADs)
   L-Glutamate 5-semialdehyde => 1-Pyrroline-5-carboxylate + H+ + H2O  (cytosol)
   Genes: none (spontaneous)

18. 1-pyrroline-5-carboxylate dehydrogenase (P5CD), EC 1.5.1.12
   1-Pyrroline-5-carboxylate + 2 H2O + NAD+ => L-Glutamate + H+ + NADH  (cytosol)
   Genes: WP_092879403.1

19. N-acetylglutamate synthase (ACGS), EC 2.3.1.1
   Acetyl-CoA + L-Glutamate => N-Acetyl-L-glutamate + CoA + H+  (cytosol)
   Genes: WP_092875785.1

20. Acetylglutamate kinase (ACGK), EC 2.7.2.8
   N-Acetyl-L-glutamate + ATP => N-Acetyl-L-glutamyl 5-phosphate + ADP  (cytosol)
   Genes: WP_092879246.1

21. Glutamate 5-kinase (GLU5K), EC 2.7.2.11
   ATP + L-Glutamate => ADP + L-Glutamate 5-phosphate  (cytosol)
   Genes: WP_092877949.1

22. Glutamate-5-semialdehyde dehydrogenase (G5SD), EC 1.2.1.41
   L-Glutamate 5-phosphate + H+ + NADPH => L-Glutamate 5-semialdehyde + NADP+ + Phosphate  (cytosol)
   Genes: WP_092877947.1

23. Pyrroline-5-carboxylate reductase (P5CR), EC 1.5.1.2
   1-Pyrroline-5-carboxylate + 2 H+ + NADPH => NADP+ + L-Proline  (cytosol)
   Genes: WP_092875762.1

24. Proline dehydrogenase (PROD2), EC 1.5.99.8
   FAD + L-Proline => 1-Pyrroline-5-carboxylate + FADH2 + H+  (cytosol)
   Genes: WP_092879403.1

25. Glutathionylspermidine synthetase (GSPMDS), EC 6.3.1.8, 6.3.1.9
   ATP + Reduced glutathione + Spermidine => ADP + Glutathionylspermidine + H+ + Phosphate  (cytosol)
   Genes: WP_092875429.1

26. Glutathionylspermidine amidase (GSPMDA), EC 3.5.1.-, 3.5.1.78
   Glutathionylspermidine + H2O => Reduced glutathione + Spermidine  (cytosol)
   Genes: WP_092875429.1

27. Adenosylmethionine decarboxylase (ADMDC), EC 4.1.1.50
   S-Adenosyl-L-methionine + H+ => S-Adenosylmethioninamine + CO2  (cytosol)
   Genes: WP_092876323.1

28. Aminopeptidase (pro-gly) (AMPTASEPG)
   H2O + L-Prolinylglycine => Glycine + L-Proline  (cytosol)
   Genes: WP_092874007.1 or WP_092875992.1 or WP_092877019.1 or WP_092877959.1

29. Arginine decarboxylase (ARGDCpp), EC 4.1.1.19
   L-Arginine + H+ => Agmatine + CO2  (periplasm)
   Genes: WP_092875630.1

30. Carbamoyl-phosphate synthase (glutamine-hydrolysing) (CBPS), EC 6.3.5.5
   2 ATP + L-Glutamine + H2O + Bicarbonate => 2 ADP + Carbamoyl phosphate + L-Glutamate + 2 H+ + Phosphate  (cytosol)
   Genes: WP_092876481.1 or WP_092876483.1 or (WP_092876481.1 and WP_092876483.1)

31. Succinate-semialdehyde dehydrogenase (NAD) (SSALx), EC 1.2.1.24
   H2O + NAD+ + Succinic semialdehyde => 2 H+ + NADH + Succinate  (cytosol)
   Genes: WP_092877174.1

32. Succinate-semialdehyde dehydrogenase (NADP) (SSALy), EC 1.2.1.79
   H2O + NADP+ + Succinic semialdehyde => 2 H+ + NADPH + Succinate  (cytosol)
   Genes: WP_092877174.1

Genes: WP_092879246.1, WP_092875785.1, WP_092879241.1, WP_092878263.1, WP_092876323.1, WP_092879243.1, WP_092874007.1, WP_092875992.1, WP_092877019.1, WP_092877959.1, WP_092875630.1, WP_092879250.1, WP_092879248.1, WP_092876481.1, WP_092876483.1, WP_092877947.1, WP_092877949.1, WP_092875429.1, WP_092877981.1, WP_092876270.1, WP_092877975.1, WP_092877973.1, WP_092877029.1, WP_092875596.1, WP_092879403.1, WP_092875762.1, WP_092876321.1, WP_092877174.1, WP_092873842.1, WP_092876625.1